# Taurine and hypotaurine metabolism - Suicoccus acidiformans
KEGG pathway abae00430
Organism: Suicoccus acidiformans (Prokaryotes > Bacteria > Bacilli > Suicoccus)
Projected from a reference pathway through KEGG orthologs, so not all of it need apply to this organism.
Class: Metabolism > Metabolism of other amino acids

Phosphate acetyltransferase-acetate kinase pathway, acetyl-CoA => acetate (module M00579, complete in this genome)
1) Acetyl-CoA <=> Acetyl phosphate. Acetyl-CoA + Orthophosphate <=> CoA + Acetyl phosphate (R00230, EC 2.3.1.8). Catalysed by phosphate acetyltransferase: pta (CL176_08780), pta (CL176_10815).
2) Acetyl phosphate <=> Acetate. ATP + Acetate <=> ADP + Acetyl phosphate (R00315, EC 2.7.2.1). Catalysed by acetate kinase: CL176_04885.

Further reactions
* L-Alanine <=> Pyruvate. L-Alanine + NAD+ + H2O <=> Pyruvate + Ammonia + NADH + H+ (R00396, EC 1.4.1.1). Catalysed by alanine dehydrogenase: ald (CL176_04660).

Modules complete in this genome
* Phosphate acetyltransferase-acetate kinase pathway, acetyl-CoA => acetate (M00579)
